Organism: Desulfofustis glycolicus DSM 9705. Proteins placed by automatic annotation (unreviewed entries).

Sub-pathway: 5-aminolevulinate from L-glutamyl-tRNA(Glu)
Step 1 of 2: glutamyl-tRNA reductase (EC 1.2.1.70). Genes: hemA (SAMN02745124_01175, A0A1M5UI85)
  (S)-4-amino-5-oxopentanoate + tRNA(Glu) + NADP(+) = L-glutamyl-tRNA(Glu) + NADPH + H(+) [RHEA:12344]
Step 2 of 2: glutamate-1-semialdehyde 2,1-aminomutase (EC 5.4.3.8). Genes: hemL (SAMN02745124_01390, A0A1M5UXL0)
  (S)-4-amino-5-oxopentanoate = 5-aminolevulinate [RHEA:14265]

Sub-pathway: coproporphyrinogen-III from 5-aminolevulinate
Step 1 of 4: porphobilinogen synthase (EC 4.2.1.24). Genes: SAMN02745124_01826 (A0A1M5VQS8)
  2 5-aminolevulinate = porphobilinogen + 2 H2O + H(+) [RHEA:24064]
Step 2 of 4: hydroxymethylbilane synthase (EC 2.5.1.61). Genes: SAMN02745124_01760 (A0A1M5VK91)
  4 porphobilinogen + H2O = hydroxymethylbilane + 4 NH4(+) [RHEA:13185]
Step 4 of 4: uroporphyrinogen decarboxylase (EC 4.1.1.37). Genes: hemE (SAMN02745124_03000, A0A1M5XE38)
  uroporphyrinogen III + 4 H(+) = coproporphyrinogen III + 4 CO2 [RHEA:19865]

Pathway: protoporphyrin-IX biosynthesis (porphyrin-containing compound metabolism) in Desulfofustis glycolicus DSM 9705.
